# LOC104816992 targets

Organism: Tarenaya hassleriana
Source: PlantRegMap
Method: promoter motif matches that lie in conserved elements or pass the FunTFBS conservation filter

Targets with a functional binding site (FunTFBS) (46):
LOC104811534, LOC104815659, LOC104800349, LOC104811521, LOC104806638, LOC104827699, LOC104810653, LOC104825063, LOC104822868, LOC104816801, LOC104817720, LOC104801668, LOC104820197, LOC104810750, LOC104799450, LOC104813143, LOC104817469, LOC104822746, LOC104801058, LOC104813076, LOC104817607, LOC104806143, LOC104810177, LOC104810883, LOC104812365,
LOC104798487, LOC104805539, LOC104810751, LOC104822744, LOC104808250, LOC104810884, LOC104825386, LOC104810953, LOC104811434, LOC104807345, LOC104815134, LOC104820249, LOC104820702, LOC104820573, LOC104810840, LOC104801667, LOC104799156, LOC104812819, LOC104799460, LOC104805413, LOC104806561

Targets with a motif in a conserved element (111):
LOC104803588, LOC104825865, LOC104809589, LOC104807605, LOC104816879, LOC104801797, LOC104806258, LOC104802698, LOC104803252, LOC104826675, LOC104816684, LOC104809685, LOC104801535, LOC104827733, LOC104801159, LOC104801976, LOC104802237, LOC104823271, LOC104817733, LOC104802406, LOC104819774, LOC104825808, LOC104805358, LOC104816589, LOC104819372,
LOC104824844, LOC104810848, LOC104805059, LOC104812260, LOC104815580, LOC104798927, LOC104806920, LOC104819072, LOC104801861, LOC104820078, LOC104816014, LOC104827249, LOC104802601, LOC104822719, LOC104803115, LOC104817881, LOC104814297, LOC104814298, LOC104818422, LOC104823642, LOC104803387, LOC104806295, LOC104804185, LOC104800043, LOC104823835,
LOC104818228, LOC104801918, LOC104826112, LOC104819456, LOC104803734, LOC104822039, LOC104824431, LOC104822735, LOC104805239, LOC104806350, LOC104806256, LOC104813777, LOC104817661, TRNAK-CUU, LOC104821150, LOC104818420, LOC104807467, LOC104817154, LOC104810868, LOC104799340, LOC104826187, LOC104824914, LOC104827085, LOC104826915, LOC104812710,
LOC104824138, LOC104809538, LOC104815408, LOC104824252, LOC104821180, LOC104815920, LOC104804183, LOC104812880, LOC104807991, LOC104825091, LOC104825089, LOC104805793, LOC104801987, LOC104801064, TRNAE-CUC, LOC104826827, LOC104824188, LOC104817151, LOC104822377, LOC104801063, LOC104801435, LOC104807052, LOC104805180, LOC104803073, LOC104819590,
LOC104812771, LOC104815607, LOC104801985, LOC104801794, LOC104816262, LOC104827261, LOC104820854, LOC104813585, LOC104817906, LOC104818456, LOC104812188

Product: NAC domain-containing protein 86-like
